Organism: Theobroma cacao
Source: PlantRegMap
Method: promoter scan with the factor's binding motif, no further support

Genes with the motif in their promoter (746):
Thecc1EG000030, Thecc1EG000045, Thecc1EG000054, Thecc1EG000078, Thecc1EG000088, Thecc1EG000141, Thecc1EG000196, Thecc1EG000256, Thecc1EG000339, Thecc1EG000340, Thecc1EG000355, Thecc1EG000383, Thecc1EG000384, Thecc1EG000421, Thecc1EG000514, Thecc1EG000549, Thecc1EG000583, Thecc1EG000601, Thecc1EG000772, Thecc1EG000780, Thecc1EG000796, Thecc1EG000843, Thecc1EG000865, Thecc1EG000894, Thecc1EG000896,
Thecc1EG000902, Thecc1EG000909, Thecc1EG000937, Thecc1EG000942, Thecc1EG001020, Thecc1EG001033, Thecc1EG001104, Thecc1EG001139, Thecc1EG001212, Thecc1EG001234, Thecc1EG001267, Thecc1EG001375, Thecc1EG001503, Thecc1EG001590, Thecc1EG001592, Thecc1EG001593, Thecc1EG001710, Thecc1EG001712, Thecc1EG001847, Thecc1EG001856, Thecc1EG001981, Thecc1EG002048, Thecc1EG002224, Thecc1EG002230, Thecc1EG002725,
Thecc1EG002835, Thecc1EG002879, Thecc1EG002907, Thecc1EG002919, Thecc1EG003074, Thecc1EG003085, Thecc1EG003326, Thecc1EG003534, Thecc1EG003549, Thecc1EG003673, Thecc1EG003940, Thecc1EG004087, Thecc1EG004243, Thecc1EG004408, Thecc1EG004441, Thecc1EG004479, Thecc1EG004493, Thecc1EG004515, Thecc1EG004518, Thecc1EG004520, Thecc1EG004553, Thecc1EG004676, Thecc1EG004686, Thecc1EG004699, Thecc1EG004722,
Thecc1EG004729, Thecc1EG004744, Thecc1EG004888, Thecc1EG004977, Thecc1EG005028, Thecc1EG005065, Thecc1EG005106, Thecc1EG005206, Thecc1EG005224, Thecc1EG005261, Thecc1EG005269, Thecc1EG005291, Thecc1EG005309, Thecc1EG005444, Thecc1EG005467, Thecc1EG005490, Thecc1EG005658, Thecc1EG005872, Thecc1EG005913, Thecc1EG005914, Thecc1EG005986, Thecc1EG006018, Thecc1EG006129, Thecc1EG006139, Thecc1EG006244,
Thecc1EG006252, Thecc1EG006285, Thecc1EG006316, Thecc1EG006393, Thecc1EG006401, Thecc1EG006500, Thecc1EG006503, Thecc1EG006556, Thecc1EG006563, Thecc1EG006564, Thecc1EG006582, Thecc1EG006583, Thecc1EG006601, Thecc1EG006727, Thecc1EG006736, Thecc1EG006738, Thecc1EG006742, Thecc1EG006815, Thecc1EG006985, Thecc1EG007039, Thecc1EG007067, Thecc1EG007172, Thecc1EG007214, Thecc1EG007223, Thecc1EG007292,
Thecc1EG007334, Thecc1EG007384, Thecc1EG007428, Thecc1EG007450, Thecc1EG007460, Thecc1EG007463, Thecc1EG007497, Thecc1EG007507, Thecc1EG007560, Thecc1EG007639, Thecc1EG007834, Thecc1EG007836, Thecc1EG007840, Thecc1EG007901, Thecc1EG007983, Thecc1EG008060, Thecc1EG008214, Thecc1EG008595, Thecc1EG008818, Thecc1EG008819, Thecc1EG008820, Thecc1EG008881, Thecc1EG008898, Thecc1EG008937, Thecc1EG009403,
Thecc1EG009404, Thecc1EG009707, Thecc1EG009955, Thecc1EG010184, Thecc1EG010310, Thecc1EG010354, Thecc1EG010355, Thecc1EG010384, Thecc1EG010407, Thecc1EG010487, Thecc1EG010592, Thecc1EG010690, Thecc1EG010762, Thecc1EG010794, Thecc1EG010839, Thecc1EG010944, Thecc1EG010955, Thecc1EG010971, Thecc1EG011019, Thecc1EG011030, Thecc1EG011104, Thecc1EG011167, Thecc1EG011192, Thecc1EG011279, Thecc1EG011280,
Thecc1EG011289, Thecc1EG011419, Thecc1EG011451, Thecc1EG011635, Thecc1EG011727, Thecc1EG011731, Thecc1EG011857, Thecc1EG011877, Thecc1EG011879, Thecc1EG011882, Thecc1EG011883, Thecc1EG011927, Thecc1EG011957, Thecc1EG011958, Thecc1EG012028, Thecc1EG012144, Thecc1EG012188, Thecc1EG012189, Thecc1EG012223, Thecc1EG012233, Thecc1EG012256, Thecc1EG012260, Thecc1EG012270, Thecc1EG012304, Thecc1EG012312,
Thecc1EG012510, Thecc1EG012616, Thecc1EG012768, Thecc1EG013043, Thecc1EG013181, Thecc1EG013210, Thecc1EG013275, Thecc1EG013537, Thecc1EG013702, Thecc1EG013705, Thecc1EG013790, Thecc1EG013858, Thecc1EG013860, Thecc1EG013904, Thecc1EG013965, Thecc1EG013988, Thecc1EG013993, Thecc1EG014019, Thecc1EG014051, Thecc1EG014110, Thecc1EG014158, Thecc1EG014202, Thecc1EG014438, Thecc1EG014518, Thecc1EG014525,
Thecc1EG014539, Thecc1EG014547, Thecc1EG014602, Thecc1EG014624, Thecc1EG014625, Thecc1EG014675, Thecc1EG014727, Thecc1EG014739, Thecc1EG014806, Thecc1EG014856, Thecc1EG014873, Thecc1EG014991, Thecc1EG015034, Thecc1EG015148, Thecc1EG015207, Thecc1EG015240, Thecc1EG015361, Thecc1EG015385, Thecc1EG015386, Thecc1EG015415, Thecc1EG015434, Thecc1EG015534, Thecc1EG015548, Thecc1EG015591, Thecc1EG015721,
Thecc1EG015744, Thecc1EG015759, Thecc1EG015864, Thecc1EG016012, Thecc1EG016045, Thecc1EG016081, Thecc1EG016158, Thecc1EG016159, Thecc1EG016320, Thecc1EG016367, Thecc1EG016384, Thecc1EG016498, Thecc1EG016549, Thecc1EG016686, Thecc1EG016744, Thecc1EG016806, Thecc1EG016926, Thecc1EG016985, Thecc1EG017045, Thecc1EG017111, Thecc1EG017136, Thecc1EG017221, Thecc1EG017251, Thecc1EG017281, Thecc1EG017295,
Thecc1EG017307, Thecc1EG017330, Thecc1EG017371, Thecc1EG017381, Thecc1EG017389, Thecc1EG017405, Thecc1EG017430, Thecc1EG017486, Thecc1EG017776, Thecc1EG017824, Thecc1EG017855, Thecc1EG017920, Thecc1EG018075, Thecc1EG018126, Thecc1EG018164, Thecc1EG018313, Thecc1EG018393, Thecc1EG018531, Thecc1EG018595, Thecc1EG018660, Thecc1EG018697, Thecc1EG018706, Thecc1EG018716, Thecc1EG018838, Thecc1EG018856,
Thecc1EG018924, Thecc1EG019009, Thecc1EG019010, Thecc1EG019109, Thecc1EG019120, Thecc1EG019122, Thecc1EG019231, Thecc1EG019335, Thecc1EG019370, Thecc1EG019385, Thecc1EG019444, Thecc1EG019456, Thecc1EG019457, Thecc1EG019628, Thecc1EG019653, Thecc1EG019671, Thecc1EG019693, Thecc1EG019706, Thecc1EG019720, Thecc1EG019736, Thecc1EG019752, Thecc1EG019788, Thecc1EG019796, Thecc1EG019815, Thecc1EG019821,
Thecc1EG019986, Thecc1EG020008, Thecc1EG020199, Thecc1EG020210, Thecc1EG020271, Thecc1EG020273, Thecc1EG020370, Thecc1EG020439, Thecc1EG020440, Thecc1EG020488, Thecc1EG020497, Thecc1EG020550, Thecc1EG020609, Thecc1EG020660, Thecc1EG020792, Thecc1EG020827, Thecc1EG020852, Thecc1EG020853, Thecc1EG020922, Thecc1EG020924, Thecc1EG020925, Thecc1EG020938, Thecc1EG020939, Thecc1EG020992, Thecc1EG021022,
Thecc1EG021172, Thecc1EG021233, Thecc1EG021303, Thecc1EG021384, Thecc1EG021437, Thecc1EG021489, Thecc1EG021499, Thecc1EG021506, Thecc1EG021508, Thecc1EG021512, Thecc1EG021555, Thecc1EG021583, Thecc1EG021611, Thecc1EG021640, Thecc1EG021691, Thecc1EG021692, Thecc1EG021827, Thecc1EG021831, Thecc1EG021902, Thecc1EG021941, Thecc1EG022046, Thecc1EG022050, Thecc1EG022116, Thecc1EG022118, Thecc1EG022139,
Thecc1EG022183, Thecc1EG022209, Thecc1EG022217, Thecc1EG022266, Thecc1EG022391, Thecc1EG022556, Thecc1EG023306, Thecc1EG023799, Thecc1EG023871, Thecc1EG024071, Thecc1EG024080, Thecc1EG024315, Thecc1EG024316, Thecc1EG024362, Thecc1EG024639, Thecc1EG024653, Thecc1EG024718, Thecc1EG024735, Thecc1EG024840, Thecc1EG025023, Thecc1EG025039, Thecc1EG025101, Thecc1EG025185, Thecc1EG025253, Thecc1EG025420,
Thecc1EG025625, Thecc1EG025734, Thecc1EG025735, Thecc1EG025755, Thecc1EG025765, Thecc1EG025887, Thecc1EG025943, Thecc1EG025949, Thecc1EG025951, Thecc1EG025971, Thecc1EG025975, Thecc1EG026028, Thecc1EG026042, Thecc1EG026055, Thecc1EG026124, Thecc1EG026162, Thecc1EG026198, Thecc1EG026267, Thecc1EG026346, Thecc1EG026471, Thecc1EG026478, Thecc1EG026568, Thecc1EG026697, Thecc1EG026759, Thecc1EG026795,
Thecc1EG026799, Thecc1EG026815, Thecc1EG026929, Thecc1EG027015, Thecc1EG027051, Thecc1EG027052, Thecc1EG027076, Thecc1EG027171, Thecc1EG027279, Thecc1EG027386, Thecc1EG027389, Thecc1EG027628, Thecc1EG027814, Thecc1EG028092, Thecc1EG028280, Thecc1EG028293, Thecc1EG028616, Thecc1EG028683, Thecc1EG028838, Thecc1EG028899, Thecc1EG029031, Thecc1EG029066, Thecc1EG029080, Thecc1EG029168, Thecc1EG029171,
Thecc1EG029173, Thecc1EG029258, Thecc1EG029500, Thecc1EG029615, Thecc1EG029673, Thecc1EG029691, Thecc1EG029700, Thecc1EG029731, Thecc1EG029789, Thecc1EG029816, Thecc1EG029838, Thecc1EG029878, Thecc1EG029930, Thecc1EG030007, Thecc1EG030028, Thecc1EG030090, Thecc1EG030099, Thecc1EG030150, Thecc1EG030163, Thecc1EG030193, Thecc1EG030226, Thecc1EG030234, Thecc1EG030300, Thecc1EG030406, Thecc1EG030455,
Thecc1EG030460, Thecc1EG030461, Thecc1EG030480, Thecc1EG030504, Thecc1EG030507, Thecc1EG030606, Thecc1EG030637, Thecc1EG030785, Thecc1EG030850, Thecc1EG030862, Thecc1EG030888, Thecc1EG030932, Thecc1EG030936, Thecc1EG030948, Thecc1EG030977, Thecc1EG031083, Thecc1EG031120, Thecc1EG031130, Thecc1EG031163, Thecc1EG031184, Thecc1EG031251, Thecc1EG031304, Thecc1EG031373, Thecc1EG031412, Thecc1EG031454,
Thecc1EG031562, Thecc1EG031582, Thecc1EG031615, Thecc1EG031628, Thecc1EG031688, Thecc1EG031689, Thecc1EG031728, Thecc1EG031741, Thecc1EG031784, Thecc1EG031831, Thecc1EG032025, Thecc1EG032055, Thecc1EG032086, Thecc1EG032163, Thecc1EG032319, Thecc1EG032320, Thecc1EG032364, Thecc1EG032399, Thecc1EG032425, Thecc1EG032427, Thecc1EG032503, Thecc1EG032505, Thecc1EG032571, Thecc1EG033045, Thecc1EG033493,
Thecc1EG033687, Thecc1EG033736, Thecc1EG033820, Thecc1EG033826, Thecc1EG033849, Thecc1EG033861, Thecc1EG033862, Thecc1EG033869, Thecc1EG033916, Thecc1EG033974, Thecc1EG033986, Thecc1EG034002, Thecc1EG034017, Thecc1EG034018, Thecc1EG034028, Thecc1EG034049, Thecc1EG034054, Thecc1EG034058, Thecc1EG034137, Thecc1EG034190, Thecc1EG034213, Thecc1EG034220, Thecc1EG034288, Thecc1EG034291, Thecc1EG034310,
Thecc1EG034366, Thecc1EG034480, Thecc1EG034481, Thecc1EG034520, Thecc1EG034542, Thecc1EG034544, Thecc1EG034648, Thecc1EG034697, Thecc1EG034738, Thecc1EG034740, Thecc1EG034877, Thecc1EG034909, Thecc1EG034953, Thecc1EG035084, Thecc1EG035150, Thecc1EG035221, Thecc1EG035258, Thecc1EG035331, Thecc1EG035668, Thecc1EG035711, Thecc1EG036386, Thecc1EG036397, Thecc1EG036445, Thecc1EG036541, Thecc1EG036560,
Thecc1EG036655, Thecc1EG036723, Thecc1EG036769, Thecc1EG036795, Thecc1EG036801, Thecc1EG036862, Thecc1EG036872, Thecc1EG037030, Thecc1EG037179, Thecc1EG037214, Thecc1EG037245, Thecc1EG037276, Thecc1EG037345, Thecc1EG037368, Thecc1EG037371, Thecc1EG037385, Thecc1EG037480, Thecc1EG037501, Thecc1EG037514, Thecc1EG037522, Thecc1EG037525, Thecc1EG037526, Thecc1EG037698, Thecc1EG037798, Thecc1EG037804,
Thecc1EG037837, Thecc1EG037865, Thecc1EG037897, Thecc1EG037910, Thecc1EG037924, Thecc1EG037925, Thecc1EG037957, Thecc1EG037977, Thecc1EG038114, Thecc1EG038126, Thecc1EG038178, Thecc1EG038238, Thecc1EG038251, Thecc1EG038252, Thecc1EG038296, Thecc1EG038304, Thecc1EG038326, Thecc1EG038352, Thecc1EG038369, Thecc1EG038395, Thecc1EG038427, Thecc1EG038480, Thecc1EG038544, Thecc1EG038827, Thecc1EG038871,
Thecc1EG038920, Thecc1EG039217, Thecc1EG039334, Thecc1EG039428, Thecc1EG039609, Thecc1EG039636, Thecc1EG039649, Thecc1EG039720, Thecc1EG039837, Thecc1EG040161, Thecc1EG040285, Thecc1EG040310, Thecc1EG040311, Thecc1EG040552, Thecc1EG040582, Thecc1EG040721, Thecc1EG040883, Thecc1EG040918, Thecc1EG041071, Thecc1EG041150, Thecc1EG041189, Thecc1EG041198, Thecc1EG041227, Thecc1EG041277, Thecc1EG041283,
Thecc1EG041342, Thecc1EG041358, Thecc1EG041419, Thecc1EG041465, Thecc1EG041478, Thecc1EG041498, Thecc1EG041513, Thecc1EG041605, Thecc1EG041620, Thecc1EG041621, Thecc1EG041642, Thecc1EG041647, Thecc1EG041730, Thecc1EG041763, Thecc1EG041837, Thecc1EG041895, Thecc1EG041901, Thecc1EG041910, Thecc1EG041937, Thecc1EG041939, Thecc1EG041963, Thecc1EG041985, Thecc1EG042019, Thecc1EG042083, Thecc1EG042106,
Thecc1EG042124, Thecc1EG042143, Thecc1EG042144, Thecc1EG042154, Thecc1EG042189, Thecc1EG042190, Thecc1EG042206, Thecc1EG042249, Thecc1EG042273, Thecc1EG042274, Thecc1EG042422, Thecc1EG042442, Thecc1EG042448, Thecc1EG042547, Thecc1EG042558, Thecc1EG042566, Thecc1EG042597, Thecc1EG042605, Thecc1EG042606, Thecc1EG042615, Thecc1EG042644, Thecc1EG042649, Thecc1EG042671, Thecc1EG042700, Thecc1EG042711,
Thecc1EG042775, Thecc1EG042791, Thecc1EG042889, Thecc1EG042910, Thecc1EG043109, Thecc1EG043113, Thecc1EG043130, Thecc1EG043187, Thecc1EG043218, Thecc1EG043349, Thecc1EG043360, Thecc1EG043444, Thecc1EG043567, Thecc1EG043844, Thecc1EG044346, Thecc1EG044534, Thecc1EG044576, Thecc1EG044644, Thecc1EG044778, Thecc1EG044830, Thecc1EG044832, Thecc1EG044833, Thecc1EG045155, Thecc1EG045233, Thecc1EG045241,
Thecc1EG045246, Thecc1EG045340, Thecc1EG045413, Thecc1EG045461, Thecc1EG045475, Thecc1EG045544, Thecc1EG045554, Thecc1EG045890, Thecc1EG046162, Thecc1EG046300, Thecc1EG046303, Thecc1EG046693, Thecc1EG046807, Thecc1EG046856, Thecc1EG046915, Thecc1EG046946, Thecc1EG046954, Thecc1EG046961, Thecc1EG047030, Thecc1EG047058, Thecc1EG047059

Regulon: Thecc1EG016510 targets
